A KEGG organism pathway
Organism: Ferrimonas balearica (Prokaryotes > Bacteria > other Gammaproteobacteria > Ferrimonas)
Genes are placed on KEGG's reference pathway by orthology. The organism may not use every step.

## Reaction sequence 1
(1) L-Leucine <=> 4-Methyl-2-oxopentanoate. L-Leucine + 2-Oxoglutarate <=> 4-Methyl-2-oxopentanoate + L-Glutamate (R01090, EC 2.6.1.42). Catalysed by branched-chain amino acid aminotransferase: Fbal_3648.
(2) 4-Methyl-2-oxopentanoate + Enzyme N6-(lipoyl)lysine => [Dihydrolipoyllysine-residue (2-methylpropanoyl)transferase] S-(3-methylbutanoyl)dihydrolipoyllysine. 4-Methyl-2-oxopentanoate + Thiamin diphosphate <=> 3-Methyl-1-hydroxybutyl-ThPP + CO2 (R07601, EC 1.2.4.4). Catalysed by 2-oxoisovalerate dehydrogenase E1 component subunit alpha: Fbal_2358; 2-oxoisovalerate dehydrogenase E1 component subunit beta: Fbal_2357. Then: 3-Methyl-1-hydroxybutyl-ThPP + Enzyme N6-(lipoyl)lysine <=> [Dihydrolipoyllysine-residue (2-methylpropanoyl)transferase] S-(3-methylbutanoyl)dihydrolipoyllysine + Thiamin diphosphate (R07602, EC 1.2.4.4). Catalysed by 2-oxoisovalerate dehydrogenase E1 component subunit alpha: Fbal_2358; 2-oxoisovalerate dehydrogenase E1 component subunit beta: Fbal_2357.
(3) [Dihydrolipoyllysine-residue (2-methylpropanoyl)transferase] S-(3-methylbutanoyl)dihydrolipoyllysine => 3-Methylbutanoyl-CoA + Enzyme N6-(dihydrolipoyl)lysine. 3-Methylbutanoyl-CoA + Enzyme N6-(dihydrolipoyl)lysine <=> CoA + [Dihydrolipoyllysine-residue (2-methylpropanoyl)transferase] S-(3-methylbutanoyl)dihydrolipoyllysine (R04097, EC 2.3.1.168). Catalysed by 2-oxoisovalerate dehydrogenase E2 component (dihydrolipoyl transacylase): Fbal_2356.
(4) Enzyme N6-(dihydrolipoyl)lysine => Enzyme N6-(lipoyl)lysine. Enzyme N6-(dihydrolipoyl)lysine + NAD+ <=> Enzyme N6-(lipoyl)lysine + NADH + H+ (R07618, EC 1.8.1.4). Catalysed by dihydrolipoyl dehydrogenase: Fbal_0372.
(5) From the product of step 3: 3-Methylbutanoyl-CoA => 3-Methylcrotonyl-CoA. 3-Methylbutanoyl-CoA + FAD <=> 3-Methylcrotonyl-CoA + FADH2 (R04095, EC 1.3.8.4, 1.3.8.7). Catalysed by acyl-CoA dehydrogenase: Fbal_3171; isovaleryl-CoA dehydrogenase: Fbal_0994.
(6) 3-Methylcrotonyl-CoA => 3-Methylglutaconyl-CoA. ATP + 3-Methylcrotonyl-CoA + HCO3- <=> ADP + Orthophosphate + 3-Methylglutaconyl-CoA (R04138, EC 6.4.1.4). Catalysed by 3-methylcrotonyl-CoA carboxylase alpha subunit: Fbal_0991; 3-methylcrotonyl-CoA carboxylase beta subunit: Fbal_0993.
(7) 3-Methylglutaconyl-CoA <=> (S)-3-Hydroxy-3-methylglutaryl-CoA. (S)-3-Hydroxy-3-methylglutaryl-CoA <=> 3-Methylglutaconyl-CoA + H2O (R02085, EC 4.2.1.18). Catalysed by methylglutaconyl-CoA hydratase: Fbal_0992.
(8) (S)-3-Hydroxy-3-methylglutaryl-CoA => Acetoacetate. (S)-3-Hydroxy-3-methylglutaryl-CoA <=> Acetyl-CoA + Acetoacetate (R01360, EC 4.1.3.4). Catalysed by hydroxymethylglutaryl-CoA lyase: Fbal_0990.

## Further reactions
- L-Leucine <=> 4-Methyl-2-oxopentanoate. L-Leucine + H2O + NAD+ <=> 4-Methyl-2-oxopentanoate + Ammonia + NADH + H+ (R01088, EC 1.4.1.9). Catalysed by leucine dehydrogenase: Fbal_2000.
- 3-Methyl-2-oxobutanoic acid + Thiamin diphosphate => 2-Methyl-1-hydroxypropyl-ThPP. 3-Methyl-2-oxobutanoic acid + Thiamin diphosphate <=> 2-Methyl-1-hydroxypropyl-ThPP + CO2 (R07599, EC 1.2.4.4). Catalysed by 2-oxoisovalerate dehydrogenase E1 component subunit alpha: Fbal_2358; 2-oxoisovalerate dehydrogenase E1 component subunit beta: Fbal_2357.
- 2-Methyl-1-hydroxypropyl-ThPP + Enzyme N6-(lipoyl)lysine <=> [Dihydrolipoyllysine-residue (2-methylpropanoyl)transferase] S-(2-methylpropanoyl)dihydrolipoyllysine + Thiamin diphosphate (R07600, EC 1.2.4.4). Catalysed by 2-oxoisovalerate dehydrogenase E1 component subunit alpha: Fbal_2358; 2-oxoisovalerate dehydrogenase E1 component subunit beta: Fbal_2357.
- (S)-3-Methyl-2-oxopentanoic acid + Thiamin diphosphate => 2-Methyl-1-hydroxybutyl-ThPP. (S)-3-Methyl-2-oxopentanoic acid + Thiamin diphosphate <=> 2-Methyl-1-hydroxybutyl-ThPP + CO2 (R07603, EC 1.2.4.4). Catalysed by 2-oxoisovalerate dehydrogenase E1 component subunit alpha: Fbal_2358; 2-oxoisovalerate dehydrogenase E1 component subunit beta: Fbal_2357.
- Enzyme N6-(lipoyl)lysine + 2-Methyl-1-hydroxybutyl-ThPP => [Dihydrolipoyllysine-residue (2-methylpropanoyl)transferase] S-(2-methylbutanoyl)dihydrolipoyllysine + Thiamin diphosphate. 2-Methyl-1-hydroxybutyl-ThPP + Enzyme N6-(lipoyl)lysine <=> [Dihydrolipoyllysine-residue (2-methylpropanoyl)transferase] S-(2-methylbutanoyl)dihydrolipoyllysine + Thiamin diphosphate (R07604, EC 1.2.4.4). Catalysed by 2-oxoisovalerate dehydrogenase E1 component subunit alpha: Fbal_2358; 2-oxoisovalerate dehydrogenase E1 component subunit beta: Fbal_2357.
- [Dihydrolipoyllysine-residue (2-methylpropanoyl)transferase] S-(2-methylbutanoyl)dihydrolipoyllysine => (S)-2-Methylbutanoyl-CoA + Enzyme N6-(dihydrolipoyl)lysine. (S)-2-Methylbutanoyl-CoA + Enzyme N6-(dihydrolipoyl)lysine <=> CoA + [Dihydrolipoyllysine-residue (2-methylpropanoyl)transferase] S-(2-methylbutanoyl)dihydrolipoyllysine (R03174, EC 2.3.1.168). Catalysed by 2-oxoisovalerate dehydrogenase E2 component (dihydrolipoyl transacylase): Fbal_2356.
- (S)-2-Methylbutanoyl-CoA => 2-Methylbut-2-enoyl-CoA. (S)-2-Methylbutanoyl-CoA + Acceptor <=> 2-Methylbut-2-enoyl-CoA + Reduced acceptor (R03172, EC 1.3.8.7). Catalysed by acyl-CoA dehydrogenase: Fbal_3171.
- 2-Methylbut-2-enoyl-CoA => (2S,3S)-3-Hydroxy-2-methylbutanoyl-CoA. (2S,3S)-3-Hydroxy-2-methylbutanoyl-CoA <=> 2-Methylbut-2-enoyl-CoA + H2O (R04204, EC 4.2.1.17). Catalysed by 3-hydroxyacyl-CoA dehydrogenase / enoyl-CoA hydratase / 3-hydroxybutyryl-CoA epimerase: 3-hydroxyacyl-CoA dehydrogenase (Fbal_2630); 3-hydroxyacyl-CoA dehydrogenase / enoyl-CoA hydratase / 3-hydroxybutyryl-CoA epimerase / enoyl-CoA isomerase: Fbal_0012.
- (2S,3S)-3-Hydroxy-2-methylbutanoyl-CoA <=> 2-Methylacetoacetyl-CoA. (2S,3S)-3-Hydroxy-2-methylbutanoyl-CoA + NAD+ <=> 2-Methylacetoacetyl-CoA + NADH + H+ (R04203, EC 1.1.1.35). Catalysed by 3-hydroxyacyl-CoA dehydrogenase / enoyl-CoA hydratase / 3-hydroxybutyryl-CoA epimerase: 3-hydroxyacyl-CoA dehydrogenase; 3-hydroxyacyl-CoA dehydrogenase / enoyl-CoA hydratase / 3-hydroxybutyryl-CoA epimerase / enoyl-CoA isomerase: Fbal_0012.
- 2-Methylacetoacetyl-CoA => Propanoyl-CoA + Acetyl-CoA. Propanoyl-CoA + Acetyl-CoA <=> CoA + 2-Methylacetoacetyl-CoA (R00927, EC 2.3.1.16). Catalysed by acetyl-CoA acyltransferase: Fbal_0011, Fbal_2631.
- Acetyl-CoA <=> Acetoacetyl-CoA. 2 Acetyl-CoA <=> CoA + Acetoacetyl-CoA (R00238, EC 2.3.1.16, 2.3.1.9). Catalysed by acetyl-CoA C-acetyltransferase: Fbal_1018; acetyl-CoA acyltransferase: Fbal_0011, Fbal_2631.
- [Dihydrolipoyllysine-residue (2-methylpropanoyl)transferase] S-(2-methylpropanoyl)dihydrolipoyllysine => 2-Methylpropanoyl-CoA + Enzyme N6-(dihydrolipoyl)lysine. 2-Methylpropanoyl-CoA + Enzyme N6-(dihydrolipoyl)lysine <=> CoA + [Dihydrolipoyllysine-residue (2-methylpropanoyl)transferase] S-(2-methylpropanoyl)dihydrolipoyllysine (R02662, EC 2.3.1.168). Catalysed by 2-oxoisovalerate dehydrogenase E2 component (dihydrolipoyl transacylase): Fbal_2356.
- 2-Methylpropanoyl-CoA => 2-Methylprop-2-enoyl-CoA. 2-Methylpropanoyl-CoA + Acceptor <=> 2-Methylprop-2-enoyl-CoA + Reduced acceptor (R02661, EC 1.3.8.7). Catalysed by acyl-CoA dehydrogenase: Fbal_3171.
- 2-Methylprop-2-enoyl-CoA => (S)-3-Hydroxyisobutyryl-CoA. 2-Methylprop-2-enoyl-CoA + H2O <=> (S)-3-Hydroxyisobutyryl-CoA (R04224, EC 4.2.1.17). Catalysed by 3-hydroxyacyl-CoA dehydrogenase / enoyl-CoA hydratase / 3-hydroxybutyryl-CoA epimerase: 3-hydroxyacyl-CoA dehydrogenase; 3-hydroxyacyl-CoA dehydrogenase / enoyl-CoA hydratase / 3-hydroxybutyryl-CoA epimerase / enoyl-CoA isomerase: Fbal_0012.
- (S)-3-Hydroxyisobutyrate <=> (S)-Methylmalonate semialdehyde. (S)-3-Hydroxyisobutyrate + NAD+ <=> (S)-Methylmalonate semialdehyde + NADH + H+ (R05066, EC 1.1.1.31). Catalysed by 3-hydroxyisobutyrate dehydrogenase: Fbal_1023.
- 3-Methylcrotonyl-CoA <=> 3-Hydroxyisovaleryl-CoA. 3-Hydroxyisovaleryl-CoA <=> 3-Methylcrotonyl-CoA + H2O (R04137, EC 4.2.1.17). Catalysed by 3-hydroxyacyl-CoA dehydrogenase / enoyl-CoA hydratase / 3-hydroxybutyryl-CoA epimerase: 3-hydroxyacyl-CoA dehydrogenase; 3-hydroxyacyl-CoA dehydrogenase / enoyl-CoA hydratase / 3-hydroxybutyryl-CoA epimerase / enoyl-CoA isomerase: Fbal_0012.
- Acetoacetate <=> Acetoacetyl-CoA. Succinyl-CoA + Acetoacetate <=> Succinate + Acetoacetyl-CoA (R00410, EC 2.8.3.5). Catalysed by 3-oxoacid CoA-transferase subunit A: Fbal_0989; 3-oxoacid CoA-transferase subunit B: Fbal_0988.
- L-Valine <=> 3-Methyl-2-oxobutanoic acid. L-Valine + 2-Oxoglutarate <=> 3-Methyl-2-oxobutanoic acid + L-Glutamate (R01214, EC 2.6.1.42). Catalysed by branched-chain amino acid aminotransferase: Fbal_3648.
- L-Valine <=> 3-Methyl-2-oxobutanoic acid. L-Valine + H2O + NAD+ <=> 3-Methyl-2-oxobutanoic acid + Ammonia + NADH + H+ (R01434, EC 1.4.1.9). Catalysed by leucine dehydrogenase: Fbal_2000.
- 2-Methyl-3-oxopropanoate => Propanoyl-CoA. 2-Methyl-3-oxopropanoate + CoA + NAD+ <=> Propanoyl-CoA + CO2 + NADH + H+ (R00922, EC 1.2.1.27). Catalysed by malonate-semialdehyde dehydrogenase (acetylating) / methylmalonate-semialdehyde dehydrogenase: Fbal_1149, Fbal_1019.
- L-Isoleucine <=> (S)-3-Methyl-2-oxopentanoic acid. L-Isoleucine + 2-Oxoglutarate <=> (S)-3-Methyl-2-oxopentanoic acid + L-Glutamate (R02199, EC 2.6.1.42). Catalysed by branched-chain amino acid aminotransferase: Fbal_3648.
- L-3-Aminoisobutanoate <=> (S)-Methylmalonate semialdehyde. L-Alanine + (S)-Methylmalonate semialdehyde <=> Pyruvate + L-3-Aminoisobutanoate (R04187, EC 2.6.1.18). Catalysed by beta-alanine--pyruvate transaminase: Fbal_1148.

This pathway is Valine, leucine and isoleucine degradation - Ferrimonas balearica.
KEGG pathway fbl00280
Class: Metabolism > Amino acid metabolism

## Modules complete in this genome
- Leucine degradation, leucine => acetoacetate + acetyl-CoA (M00036)
